Phosphatidylglycerol biosynthesis in Tepidibacillus decaturensis

Class: Phospholipid metabolism. Proteins placed by automatic annotation (unreviewed entries).

Sub-pathway: phosphatidylglycerol from CDP-diacylglycerol
Step 1 of 2: CDP-diacylglycerol--glycerol-3-phosphate 1-phosphatidyltransferase (EC 2.7.8.5). Genes: U473_05090 (A0A135L388)
  a CDP-1,2-diacyl-sn-glycerol + sn-glycerol 3-phosphate = a 1,2-diacyl-sn-glycero-3-phospho-(1'-sn-glycero-3'-phosphate) + CMP + H(+) [RHEA:12593]

Not placed at a step:
Other members. Genes: U473_11775 (A0A135L6I5)
